Organism: Capsicum annuum
Source: MapMan bin assignment (PLAZA 5.0)

Genes assigned to this bin (1):
- CAN.G1393.12

MapMan bin: Coenzyme metabolism > tetrapyrrol biosynthesis > siroheme biosynthesis > uroporphyrinogen III methyltransferase
Identifier: 7.12.3.1
Parent bin: Coenzyme metabolism > tetrapyrrol biosynthesis > siroheme biosynthesis
